Glycosylphosphatidylinositol (GPI)-anchor biosynthesis - Salvelinus namaycush (lake trout)
KEGG pathway snh00563
Organism: Salvelinus namaycush (lake trout) (Eukaryotes > Animals > Fishes > other Teleostei)
Genes are placed on KEGG's reference pathway by orthology. The organism may not use every step.
Class: Metabolism > Glycan biosynthesis and metabolism

GPI-anchor biosynthesis, core oligosaccharide (module M00065, complete in this genome)
1) 1-Phosphatidyl-D-myo-inositol => (GlcNAc)1 (Ino-P)1. UDP-N-acetyl-D-glucosamine + 1-Phosphatidyl-D-myo-inositol <=> UDP + G00143 (R05916, EC 2.4.1.198). Catalysed by phosphatidylinositol N-acetylglucosaminyltransferase subunit A: piga (120057976), 120064181; phosphatidylinositol N-acetylglucosaminyltransferase subunit H: pigh (120019487); phosphatidylinositol N-acetylglucosaminyltransferase subunit C: 120052483; phosphatidylinositol N-acetylglucosaminyltransferase subunit Q: pigq (120042382); phosphatidylinositol N-acetylglucosaminyltransferase subunit P: pigp (120056999); dolichol phosphate-mannose biosynthesis regulatory protein: 120021654, dpm2 (120025716); phosphatidylinositol N-acetylglucosaminyltransferase subunit Y: pyurf (120066305).
2) (GlcNAc)1 (Ino-P)1 => (GlcN)1 (Ino-P)1. G00143 + H2O <=> G00144 + Acetate (R05917, EC 3.5.1.89). Catalysed by N-acetylglucosaminylphosphatidylinositol deacetylase: pigl (120030303).
3) (GlcN)1 (Ino-P)1 => (GlcN)1 (Ino(acyl)-P)1. G00144 + Palmitoyl-CoA <=> G00145 + CoA (R05918, EC 2.3.-.-). Catalysed by glucosaminylphosphatidylinositol acyltransferase: pigw (120056813).
4) (GlcN)1 (Ino(acyl)-P)1 => (GlcN)1 (Ino(acyl)-P)1 (Man)1. Dolichyl phosphate D-mannose + G00145 <=> Dolichyl phosphate + G00146 (R05919, EC 2.4.1.-). Catalysed by GPI mannosyltransferase 1 subunit M: pigm (120050374); GPI mannosyltransferase 1 subunit X: pigx (120054841).
5) (GlcN)1 (Ino(acyl)-P)1 (Man)1 <=> (GlcN)1 (Ino(acyl)-P)1 (Man)2. G00146 + Dolichyl phosphate D-mannose <=> G13128 + Dolichyl phosphate (R12350, EC 2.4.1.-). Catalysed by GPI mannosyltransferase 2: pigv (120031140), 120047102.
6) (GlcN)1 (Ino(acyl)-P)1 (Man)2 <=> (GlcN)1 (Ino(acyl)-P)1 (Man)2 (EtN)1 (P)1. G13128 + Phosphatidylethanolamine <=> G00148 + 1,2-Diacyl-sn-glycerol (R12351, EC 2.7.-.-). Catalysed by GPI ethanolamine phosphate transferase 1: pign (120028041).
7) (GlcN)1 (Ino(acyl)-P)1 (Man)2 (EtN)1 (P)1 => (GlcN)1 (Ino(acyl)-P)1 (Man)3 (EtN)1 (P)1. Dolichyl phosphate D-mannose + G00148 <=> Dolichyl phosphate + G00149 (R05922, EC 2.4.1.-). Catalysed by GPI mannosyltransferase 3: 120047429.
8) (GlcN)1 (Ino(acyl)-P)1 (Man)3 (EtN)1 (P)1 => (GlcN)1 (Ino(acyl)-P)1 (Man)3 (EtN)2 (P)2. Phosphatidylethanolamine + G00149 <=> 1,2-Diacyl-sn-glycerol + G13044 (R08107, EC 2.7.-.-). Catalysed by GPI ethanolamine phosphate transferase 2/3 subunit F: 120029816, 120046124; GPI ethanolamine phosphate transferase 3 subunit O: pigo (120026100).
9) (GlcN)1 (Ino(acyl)-P)1 (Man)3 (EtN)2 (P)2 => (GlcN)1 (Ino(acyl)-P)1 (Man)3 (EtN)3 (P)3. Phosphatidylethanolamine + G13044 <=> 1,2-Diacyl-sn-glycerol + G13152 (R12702, EC 2.7.-.-). Catalysed by GPI ethanolamine phosphate transferase 2/3 subunit F: 120029816, 120046124; ethanolamine phosphate transferase 2 subunit G: 120048019.

GPI-anchor remodeling (module M00983, complete in this genome)
1) C22970 => C22971. C22970 + H2O <=> C22971 + Hexadecanoic acid (R13398, EC 3.-.-.-). Catalysed by GPI inositol-deacylase: pgap1 (120058192).
2) C22971 => C22963. C22971 + H2O <=> C22963 + Ethanolamine phosphate (R13399, EC 3.1.-.-). Catalysed by ethanolamine phosphate phosphodiesterase: mppe1 (120027733), 120055438.
3) C22963 => C22964. C22963 + H2O <=> C22964 + Unsaturated fatty acid (R13394, EC 3.1.1.-). Catalysed by post-GPI attachment to proteins factor 3: pgap3 (120046384).
4) C22964 => C22965. C22964 + Stearoyl-CoA <=> C22965 + CoA (R13396, EC 2.3.1.-). Catalysed by post-GPI attachment to proteins factor 2: 120028237, pgap2 (120057404).

Further reactions
* (GlcN)1 (Ino(acyl)-P)1 (Man)4 (EtN)1 (P)1 + Phosphatidylethanolamine => (GlcN)1 (Ino(acyl)-P)1 (Man)4 (EtN)2 (P)2. Phosphatidylethanolamine + G00140 <=> 1,2-Diacyl-sn-glycerol + G00141 (R05923, EC 2.7.-.-). Catalysed by GPI ethanolamine phosphate transferase 2/3 subunit F: 120029816, 120046124; GPI ethanolamine phosphate transferase 3 subunit O: pigo.
* (GlcN)1 (Ino(acyl)-P)1 (Man)4 (EtN)2 (P)2 + Phosphatidylethanolamine => (GlcN)1 (Ino(acyl)-P)1 (Man)4 (EtN)3 (P)3. Phosphatidylethanolamine + G00141 <=> 1,2-Diacyl-sn-glycerol + G00151 (R05924, EC 2.7.-.-). Catalysed by GPI ethanolamine phosphate transferase 2/3 subunit F: 120029816, 120046124; ethanolamine phosphate transferase 2 subunit G: 120048019.
* C22972 => Hexadecanoic acid + C22966. C22972 + H2O <=> C22966 + Hexadecanoic acid (R12687, EC 3.-.-.-). Catalysed by GPI inositol-deacylase: pgap1.
* C22966 => C22967. C22966 + H2O <=> C22967 + Unsaturated fatty acid (R13395, EC 3.1.1.-). Catalysed by post-GPI attachment to proteins factor 3: pgap3.
* (GlcN)1 (Man)3 (EtN)2 (P)2 (protein)1 (Ino-P)1 => (GalNAc)1 (GlcN)1 (Man)3 (EtN)2 (P)2 (protein)1 (Ino-P)1. UDP-N-acetyl-D-galactosamine + G13046 <=> UDP + G13350 (R13390). Catalysed by post-GPI attachment to proteins factor 4: pgap4 (120065115).
* (GalNAc)1 (GlcN)1 (Man)3 (EtN)2 (P)2 (protein)1 (Ino-P)1 => (Gal)1 (GalNAc)1 (GlcN)1 (Man)3 (EtN)2 (P)2 (protein)1 (Ino-P)1. UDP-D-galactose + G13350 <=> UDP + G13351 (R13391, EC 2.4.1.62). Catalysed by ganglioside galactosyltransferase: 120058757, b3galt4 (120061656).

Other genes on the map
* gpaa1 (120055954): GPI-anchor transamidase subunit GAA1 [K05289]
* pigs (120021182): GPI-anchor transamidase subunit S [K05291]
* pigu (120022180): GPI-anchor transamidase subunit U [K05293]
* 120064984: GPI-anchor transamidase subunit U [K05293]

Modules complete in this genome
* GPI-anchor biosynthesis, core oligosaccharide (M00065)
* GPI-anchor remodeling (M00983)
